Lipoprotein biosynthesis (diacylglyceryl transfer) in Mycobacterium uberis

Class: Protein modification. Proteins placed by automatic annotation (unreviewed entries).

Member: phosphatidylglycerol--prolipoprotein diacylglyceryl transferase (EC 2.5.1.145). Genes: lgt (MUBE_01605, A0A3E1HLZ9)
  L-cysteinyl-[prolipoprotein] + a 1,2-diacyl-sn-glycero-3-phospho-(1'-sn-glycerol) = an S-1,2-diacyl-sn-glyceryl-L-cysteinyl-[prolipoprotein] + sn-glycerol 1-phosphate + H(+) [RHEA:56712]
